A KEGG organism pathway
Organism: Paraconexibacter antarcticus (Prokaryotes > Bacteria > Actinomycetota > Paraconexibacter)
Genes are placed on KEGG's reference pathway by orthology. The organism may not use every step.

## Reaction sequence 1
Step 1: D-Glyceraldehyde 3-phosphate + Pyruvate <=> 1-Deoxy-D-xylulose 5-phosphate. Pyruvate + D-Glyceraldehyde 3-phosphate <=> 1-Deoxy-D-xylulose 5-phosphate + CO2 (R05636, EC 2.2.1.7). Catalysed by 1-deoxy-D-xylulose-5-phosphate synthase: dxs (NBH00_14490).
Step 2: 1-Deoxy-D-xylulose 5-phosphate => 2-C-Methyl-D-erythritol 4-phosphate. 2-C-Methyl-D-erythritol 4-phosphate + NADP+ <=> 1-Deoxy-D-xylulose 5-phosphate + NADPH + H+ (R05688, EC 1.1.1.267). Catalysed by 1-deoxy-D-xylulose-5-phosphate reductoisomerase: dxr (NBH00_16135).
Step 3: 2-C-Methyl-D-erythritol 4-phosphate => 4-(Cytidine 5'-diphospho)-2-C-methyl-D-erythritol. 2-C-Methyl-D-erythritol 4-phosphate + CTP <=> 4-(Cytidine 5'-diphospho)-2-C-methyl-D-erythritol + Diphosphate (R05633, EC 2.7.7.60). Catalysed by 2-C-methyl-D-erythritol 4-phosphate cytidylyltransferase: ispD (NBH00_09975).
Step 4: 4-(Cytidine 5'-diphospho)-2-C-methyl-D-erythritol => 2-Phospho-4-(cytidine 5'-diphospho)-2-C-methyl-D-erythritol. 4-(Cytidine 5'-diphospho)-2-C-methyl-D-erythritol + ATP <=> 2-Phospho-4-(cytidine 5'-diphospho)-2-C-methyl-D-erythritol + ADP (R05634, EC 2.7.1.148). Catalysed by 4-diphosphocytidyl-2-C-methyl-D-erythritol kinase: NBH00_19130.
Step 5: 2-Phospho-4-(cytidine 5'-diphospho)-2-C-methyl-D-erythritol => 2-C-Methyl-D-erythritol 2,4-cyclodiphosphate. 2-Phospho-4-(cytidine 5'-diphospho)-2-C-methyl-D-erythritol <=> 2-C-Methyl-D-erythritol 2,4-cyclodiphosphate + CMP (R05637, EC 4.6.1.12). Catalysed by 2-C-methyl-D-erythritol 2,4-cyclodiphosphate synthase: ispF (NBH00_09985).
Step 6: 2-C-Methyl-D-erythritol 2,4-cyclodiphosphate => 1-Hydroxy-2-methyl-2-butenyl 4-diphosphate. 2-C-Methyl-D-erythritol 2,4-cyclodiphosphate + 2 Reduced ferredoxin <=> 1-Hydroxy-2-methyl-2-butenyl 4-diphosphate + H2O + 2 Oxidized ferredoxin (R08689, EC 1.17.7.1). Catalysed by (E)-4-hydroxy-3-methylbut-2-enyl-diphosphate synthase: ispG (NBH00_16105). Alternatively: 1-Hydroxy-2-methyl-2-butenyl 4-diphosphate + H2O + Oxidized flavodoxin <=> 2-C-Methyl-D-erythritol 2,4-cyclodiphosphate + Reduced flavodoxin (R10859, EC 1.17.7.3). Catalysed by (E)-4-hydroxy-3-methylbut-2-enyl-diphosphate synthase: ispG.
Step 7: 1-Hydroxy-2-methyl-2-butenyl 4-diphosphate => Isopentenyl diphosphate. 1-Hydroxy-2-methyl-2-butenyl 4-diphosphate + 2 Reduced ferredoxin + 2 H+ <=> Isopentenyl diphosphate + 2 Oxidized ferredoxin + H2O (R05884, EC 1.17.7.4). Catalysed by 4-hydroxy-3-methylbut-2-en-1-yl diphosphate reductase: NBH00_12185.
Step 8: Isopentenyl diphosphate <=> Dimethylallyl diphosphate (R01123, EC 5.3.3.2). Catalysed by isopentenyl-diphosphate Delta-isomerase: fni (NBH00_03955).

## Reaction sequence 2
Step 1: Dimethylallyl diphosphate + Isopentenyl diphosphate => Geranyl diphosphate. Dimethylallyl diphosphate + Isopentenyl diphosphate <=> Diphosphate + Geranyl diphosphate (R01658, EC 2.5.1.1). Catalysed by geranylgeranyl diphosphate synthase, type II: NBH00_14485.
Step 2: Geranyl diphosphate + Isopentenyl diphosphate => trans,trans-Farnesyl diphosphate. Geranyl diphosphate + Isopentenyl diphosphate <=> Diphosphate + trans,trans-Farnesyl diphosphate (R02003, EC 2.5.1.10). Catalysed by geranylgeranyl diphosphate synthase, type II: NBH00_14485.
Step 3: trans,trans-Farnesyl diphosphate + Isopentenyl diphosphate => Geranylgeranyl diphosphate. trans,trans-Farnesyl diphosphate + Isopentenyl diphosphate <=> Diphosphate + Geranylgeranyl diphosphate (R02061, EC 2.5.1.29). Catalysed by geranylgeranyl diphosphate synthase, type II: NBH00_14485.

## Further reactions
- Acetyl-CoA <=> Acetoacetyl-CoA. 2 Acetyl-CoA <=> CoA + Acetoacetyl-CoA (R00238, EC 2.3.1.9). Catalysed by acetyl-CoA C-acetyltransferase: NBH00_16665, NBH00_18280, NBH00_19945, NBH00_20310, NBH00_04370, NBH00_04635, bktB (NBH00_05470), NBH00_08545, NBH00_09410, NBH00_09835, NBH00_12570.
- (S)-3-Hydroxy-3-methylglutaryl-CoA => (R)-Mevalonate. (R)-Mevalonate + CoA + 2 NADP+ <=> (S)-3-Hydroxy-3-methylglutaryl-CoA + 2 NADPH + 2 H+ (R02082, EC 1.1.1.34). Catalysed by hydroxymethylglutaryl-CoA reductase (NADPH): NBH00_14340.
- 1-Hydroxy-2-methyl-2-butenyl 4-diphosphate => Dimethylallyl diphosphate. Dimethylallyl diphosphate + 2 Oxidized ferredoxin + H2O <=> 1-Hydroxy-2-methyl-2-butenyl 4-diphosphate + 2 Reduced ferredoxin + 2 H+ (R08210, EC 1.17.7.4). Catalysed by 4-hydroxy-3-methylbut-2-en-1-yl diphosphate reductase: NBH00_12185.
- trans,trans-Farnesyl diphosphate => di-trans,poly-cis-Undecaprenyl diphosphate. trans,trans-Farnesyl diphosphate + 8 Isopentenyl diphosphate <=> di-trans,poly-cis-Undecaprenyl diphosphate + 8 Diphosphate (R06447, EC 2.5.1.31). Catalysed by undecaprenyl diphosphate synthase: uppS (NBH00_16150).
- trans,trans-Farnesyl diphosphate => all-trans-Octaprenyl diphosphate. trans,trans-Farnesyl diphosphate + 5 Isopentenyl diphosphate <=> all-trans-Octaprenyl diphosphate + 5 Diphosphate (R09248, EC 2.5.1.90). Catalysed by octaprenyl-diphosphate synthase: NBH00_24985.

The pathway described above: Terpenoid backbone biosynthesis - Paraconexibacter antarcticus
KEGG pathway parn00900
Class: Metabolism > Metabolism of terpenoids and polyketides

## Modules complete in this genome
- C10-C20 isoprenoid biosynthesis, bacteria (M00364)
- C5 isoprenoid biosynthesis, non-mevalonate pathway (M00096)
